MapMan bin: Cell wall organisation > cutin and suberin > cuticular lipid formation > very-long-chain fatty acyl omega-hydroxylase (CYP86B)
Species: Oryza brachyantha
Database: MapMan bin assignment (PLAZA 5.0)
Identifier: 21.9.1.3
Parent bin: Cell wall organisation > cutin and suberin > cuticular lipid formation

Genes assigned to this bin (1):
- OB10G20960
